A KEGG organism pathway
Organism: Borrelia lusitaniae (Prokaryotes > Bacteria > Spirochaetota > Borreliella)
Projected from a reference pathway through KEGG orthologs, so not all of it need apply to this organism.

Reactions:
* Acetyl-CoA <=> Acetoacetyl-CoA. 2 Acetyl-CoA <=> CoA + Acetoacetyl-CoA (R00238, EC 2.3.1.9). Catalysed by acetyl-CoA C-acetyltransferase: QIA24_01240.
* Acetoacetyl-CoA + Acetyl-CoA => (S)-3-Hydroxy-3-methylglutaryl-CoA. (S)-3-Hydroxy-3-methylglutaryl-CoA + CoA <=> Acetyl-CoA + H2O + Acetoacetyl-CoA (R01978, EC 2.3.3.10). Catalysed by hydroxymethylglutaryl-CoA synthase: QIA24_04145.

Name of this pathway: Butanoate metabolism - Borrelia lusitaniae
KEGG pathway blus00650
Class: Metabolism > Carbohydrate metabolism
